One subsystem of 2518162.3 (emmamglass/ProbioticsAndWomensHealth), a genome-scale metabolic model of Peptacetobacter hominis: 19 reactions and 29 genes.
The model file names no subsystems; reactions are grouped by the subsystem or pathway that their identifiers have in BiGG, VMH, KEGG or MetaCyc, so a group may be only a fragment of its pathway.
Gene identifiers with a prefix, such as phx:KGNDJEFE_01720, appear to be sequence matches in KEGG and can belong to other species.

reaction | equation | compartment | EC | gene rule | PMID
N4-Acetylaminobutanal:NAD+ oxidoreductase | N4-Acetylaminobutanal + H2O + NAD <=> 4-Acetamidobutanoate + NADH + 2 H+ | cytosol | 1.2.1.3 | phx:KGNDJEFE_01720 | -
4-Aminobutyraldehyde:NAD+ oxidoreductase | 4-Aminobutanal + H2O + NADP <=> GABA + NADPH + 2 H+ | cytosol | 1.2.1.3 | phx:KGNDJEFE_01720 | -
1-pyrroline dehydrogenase | H2O + NAD + 4-Aminobutanal <=> NADH + 2 H+ + GABA | cytosol | 1.2.1.-, 1.2.1.19, 1.2.1.3 | phx:KGNDJEFE_01720 | -
Urea-1-carboxylate amidohydrolase | Allophanate + H2O + 3 H+ => 2 CO2 + 2 NH3 | cytosol | 3.5.1.54 | ndp:E2C04_14660 | -
L-erythro-4-Hydroxyglutamate:2-oxoglutarate aminotransferase | (2S,4R)-2-amino-4-hydroxypentanedioate + 2-Oxoglutarate <=> (2R)-2-hydroxy-4-oxopentanedioate + L-Glutamate | cytosol | 2.6.1.1, 2.6.1.23 | phx:KGNDJEFE_01469 or phx:KGNDJEFE_02351 | -
Amino-Acid N-Acetyltransferase | Acetyl-CoA + L-Glutamate => N-Acetyl-L-glutamate + CoA + H+ | cytosol | 2.3.1.1 | pbk:Back11_26650 or acii:C4901_04455 or ade:Adeh_1022 or lgy:T479_13970 or dsy:DSY1415 | -
5-Aminopentanoate:lipoate oxidoreductase (cyclizing) | (R)-Lipoic acid + 5-Aminopentanoate <=> D-Proline + Dihydrolipoate | cytosol | 1.21.4.1 | cdf:CD630_32410 or gsa:FOC50_03415 or ccha:ELD05_12220 or vao:FA707_05395 or ccha:ELD05_12230 or aft:BBF96_15365 or phx:KGNDJEFE_00578 | -
Creatinine amidohydrolase | Creatinine + H2O <=> Creatine | cytosol | 3.5.2.10 | crs:FQB35_12790 | -
HPROa | trans-4-Hydroxy-L-proline + NAD <=> 3-Hydroxy-L-1-pyrroline-5-carboxylate + NADH + 2 H+ | cytosol | 1.5.1.2 | phx:KGNDJEFE_00507 or tphg:FUT81_06700 or phx:KGNDJEFE_02018 | -
L-hydroxyproline dehydrogenase (NADP) | NADP + trans-4-Hydroxy-L-proline <=> NADPH + 2 H+ + 3-Hydroxy-L-1-pyrroline-5-carboxylate | cytosol | 1.5.1.2 | phx:KGNDJEFE_00507 or tphg:FUT81_06700 or phx:KGNDJEFE_02018 | -
4-Guanidinobutanamide amidohydrolase | 4-Guanidinobutanamide + H2O => 4-Guanidinobutanoate + NH3 | cytosol | 3.5.1.4 | vei:Veis_0353 or lagg:B0E33_10030 | -
L-Ornithine Ammonia-Lyase (Cyclizing; L-Proline-Forming) | Ornithine => L-Proline + NH3 | cytosol | 4.3.1.12 | phx:KGNDJEFE_02117 | -
1-pyrroline-5-carboxylate reductase | L-Proline + NADP <=> 1-Pyrroline-5-carboxylate + NADPH + 2 H+ | cytosol | 1.5.1.2 | phx:KGNDJEFE_00507 or tphg:FUT81_06700 or phx:KGNDJEFE_02018 | -
1-pyrroline-5-carboxylate reductase | NAD + L-Proline <=> NADH + 2 H+ + 1-Pyrroline-5-carboxylate | cytosol | 1.5.1.2 | phx:KGNDJEFE_00507 or tphg:FUT81_06700 or phx:KGNDJEFE_02018 | -
Proline Racemase | L-Proline => D-Proline | cytosol | 5.1.1.4 | hdi:HDIA_0807 or phx:KGNDJEFE_00584 | -
Creatinine iminohydrolase | H2O + H+ + Creatinine <=> N-Methylhydantoin + NH3 | cytosol | 3.5.4.1, 3.5.4.21 | loki:Lokiarch_40350 | -
Carbamoyl-phosphate:L-ornithine carbamoyltransferase | Ornithine + Carbamoylphosphate => Phosphate + H+ + Citrulline | cytosol | 2.1.3.3 | csci:HDCHBGLK_00892 | -
ARGDC | L-Arginine + H+ <=> Agmatine + CO2 | cytosol | 4.1.1.19 | psor:RSJ16_01090 | -
Ornithine Decarboxylase | Ornithine + H+ => Putrescine + CO2 | cytosol | 4.1.1.17 | nsh:GXM_10276 | -

Genes: phx:KGNDJEFE_01720, pbk:Back11_26650, acii:C4901_04455, ade:Adeh_1022, lgy:T479_13970, dsy:DSY1415, ndp:E2C04_14660, phx:KGNDJEFE_01469, phx:KGNDJEFE_02351, cdf:CD630_32410, gsa:FOC50_03415, ccha:ELD05_12220, vao:FA707_05395, ccha:ELD05_12230, aft:BBF96_15365, phx:KGNDJEFE_00578, crs:FQB35_12790, phx:KGNDJEFE_00507, tphg:FUT81_06700, phx:KGNDJEFE_02018, hdi:HDIA_0807, phx:KGNDJEFE_00584, vei:Veis_0353, lagg:B0E33_10030, phx:KGNDJEFE_02117, loki:Lokiarch_40350, csci:HDCHBGLK_00892, psor:RSJ16_01090, nsh:GXM_10276

Subsystem: Arginine and proline metabolism